Pyridoxine 5'-phosphate biosynthesis in Nocardia wallacei

Class: Cofactor biosynthesis. Proteins placed by automatic annotation (unreviewed entries).

Sub-pathway: pyridoxine 5'-phosphate from D-erythrose 4-phosphate
Step 3 of 5: phosphoserine transaminase (EC 2.6.1.52). Genes: serC (NWFMUON74_06660, A0A7G1KHF6)
  4-(phosphooxy)-L-threonine + 2-oxoglutarate = (R)-3-hydroxy-2-oxo-4-phosphooxybutanoate + L-glutamate [RHEA:16573]
  O-phospho-L-serine + 2-oxoglutarate = 3-phosphooxypyruvate + L-glutamate [RHEA:14329]
